UMP biosynthesis via de novo pathway in Levilactobacillus brevis ATCC 367

Class: Pyrimidine metabolism. Proteins placed by automatic annotation (unreviewed entries).

Sub-pathway: (S)-dihydroorotate from bicarbonate
Step 1 of 3: carbamoyl-phosphate synthase (glutamine-hydrolyzing) (EC 6.3.5.5); glutaminase (EC 3.5.1.2). Genes: carA (LVIS_0830, Q03S49)
  hydrogencarbonate + L-glutamine + 2 ATP + H2O = carbamoyl phosphate + L-glutamate + 2 ADP + phosphate + 2 H(+) [RHEA:18633]
  L-glutamine + H2O = L-glutamate + NH4(+) [RHEA:15889]

Sub-pathway: UMP from orotate
Step 2 of 2: orotidine-5'-phosphate decarboxylase (EC 4.1.1.23). Genes: pyrF (LVIS_2229, Q03NE3)
  orotidine 5'-phosphate + H(+) = UMP + CO2 [RHEA:11596]
